Isoquinoline alkaloid biosynthesis in Shewanella putrefaciens (strain CN-32 / ATCC BAA-453)
Subsystem of Path2Models BMID000000141280, a genome-scale metabolic model of Shewanella putrefaciens (strain CN-32 / ATCC BAA-453). It holds 2 reactions and 5 genes.
The model assigns no subsystems; reactions are grouped by the KEGG pathway of their KEGG reaction, so a group may be only a fragment of its pathway. Arrows are two-way because the pipeline did not curate directions.

1. L-tyrosine:2-oxoglutarate aminotransferase, EC 2.6.1.1, 2.6.1.5, 2.6.1.57, 2.6.1.9
   2-oxoglutarate + L-tyrosine zwitterion ⇌ 3-(4-hydroxyphenyl)pyruvate + L-glutamate  (intracellular)
   Genes: Sputcn32_2045 or Sputcn32_2180 or Sputcn32_1945 or MetaCyc_GHAP_2003_MONOMER or MetaCyc_GHAP_2106_MONOMER
   KEGG R00734

2. L-Tyrosine:oxygen oxidoreductase (deaminating), EC 1.4.3.2
   H(+) + H2O + dioxygen + L-tyrosine zwitterion ⇌ H(+) + NH4(+) + 3-(4-hydroxyphenyl)pyruvate + hydrogen peroxide  (intracellular)
   Genes: Sputcn32_1945 or Sputcn32_2045 or Sputcn32_2180
   KEGG R00729

Genes: Sputcn32_2045, Sputcn32_2180, Sputcn32_1945, MetaCyc_GHAP_2003_MONOMER, MetaCyc_GHAP_2106_MONOMER